KRT19: predicted functional interactions
Reactome functional interaction network. Organism: Homo sapiens.

- KRT19 has a predicted functional interaction (classifier score) with CTNNB1 (0.89), DSP (0.89), KRT15 (0.90).